(R)-noradrenaline biosynthesis in Cathartes aura

Class: Catecholamine biosynthesis. Proteins placed by automatic annotation (unreviewed entries).

Sub-pathway: (R)-noradrenaline from dopamine
Step 1 of 1: dopamine beta-monooxygenase (EC 1.14.17.1). Genes: N323_01963 (A0A091L3D0)
  dopamine + 2 L-ascorbate + O2 = (R)-noradrenaline + 2 monodehydro-L-ascorbate radical + H2O [RHEA:19117]
